Cationic antimicrobial peptide (CAMP) resistance - Candidatus Nanopelagicus hibericus
KEGG pathway nhi01503
Organism: Candidatus Nanopelagicus hibericus (Prokaryotes > Bacteria > Actinomycetota > Nanopelagicus)
The steps and any description are KEGG's general ones. This genome's genes are matched to them by orthology.
Only part of this genome's gene assignments is listed here.
Class: Human Diseases > Drug resistance: antimicrobial

Genes
- B1s21160_00045: peptidyl-prolyl cis-trans isomerase A (cyclophilin A) [K03767; EC 5.2.1.8]
